Organism: Pseudanabaena biceps PCC 7429. Proteins placed by automatic annotation (unreviewed entries).

Sub-pathway: 5-phospho-alpha-D-ribose 1-diphosphate from D-ribose 5-phosphate (route I)
Step 1 of 1: ribose-phosphate diphosphokinase (EC 2.7.6.1). Genes: prs (Pse7429DRAFT_3533, L8MV26)
  D-ribose 5-phosphate + ATP = 5-phospho-alpha-D-ribose 1-diphosphate + AMP + H(+) [RHEA:15609]

Pathway: 5-phospho-alpha-D-ribose 1-diphosphate biosynthesis (metabolic intermediate biosynthesis) in Pseudanabaena biceps PCC 7429.
